Pyridoxal 5'-phosphate salvage in Mesorhizobium australicum

Class: Cofactor metabolism. Proteins placed by automatic annotation (unreviewed entries).

Sub-pathway: pyridoxal 5'-phosphate from pyridoxine 5'-phosphate
Step 1 of 1: pyridoxal 5'-phosphate synthase (EC 1.4.3.5). Genes: pdxH (SAMN02982922_2525, A0A1X7NT66)
  pyridoxine 5'-phosphate + O2 = pyridoxal 5'-phosphate + H2O2 [RHEA:15149]
  pyridoxamine 5'-phosphate + O2 + H2O = pyridoxal 5'-phosphate + H2O2 + NH4(+) [RHEA:15817]
